Serotonin biosynthesis in Nesospiza acunhae

Class: Aromatic compound metabolism. Proteins placed by automatic annotation (unreviewed entries).

Sub-pathway: serotonin from L-tryptophan
Step 1 of 2: tryptophan 5-monooxygenase (EC 1.14.16.4). Genes: Tph1 (NESACU_R05685, A0A7K7S3I6)
  (6R)-L-erythro-5,6,7,8-tetrahydrobiopterin + L-tryptophan + O2 = 5-hydroxy-L-tryptophan + (4aS,6R)-4a-hydroxy-L-erythro-5,6,7,8-tetrahydrobiopterin [RHEA:16709]
